free phenylpropanoid acid biosynthesis

Organism: Zea mays CML103
Source: MaizeGDB_E2P2_CML103 E2P2 pathway table (computationally predicted pathway/genome database)

Reactions in order:
1. H+ + 4-coumarate + NADPH + dioxygen => trans-caffeate + H2O + NADP+ (EC 1.14.14.96; RXN-1103)
   no enzyme is linked to this step in the database
2. S-adenosyl-L-methionine + trans-caffeate => H+ + ferulate + S-adenosyl-L-homocysteine (EC 2.1.1.68; RXN-1104)
   enzyme: caffeate O-methyltransferase, encoded by Zm00021ab174570
3. H+ + ferulate + NADPH + dioxygen => 5-hydroxyferulate + H2O + NADP+ (EC 1.14.14; RXN-1121)
   no enzyme is linked to this step in the database
4. S-adenosyl-L-methionine + 5-hydroxyferulate => H+ + sinapate + S-adenosyl-L-homocysteine (EC 2.1.1.68; RXN-3422)
   no enzyme is linked to this step in the database

Genes (1): Zm00021ab174570

Identifier: PWY-2181
Pathway class: Cinnamate Biosynthesis
Linked pathways: sinapate -> sinapate ester biosynthesis; trans-cinnamate -> phenylpropanoid biosynthesis -> phenylpropanoid biosynthesis, initial reactions; 4-coumarate -> phenylpropanoid biosynthesis, initial reactions -> flavonoid biosynthesis
Evidence in the reference record: experimental
References: PMID 15725058, 15472080, 14729911

Summary (from the reference record of this pathway):
The pathway depicted here is believed of less significance in planta. The formation of hydroxycinnamic acids, at least ferulic acid and sinapic acid has been demonstrated not to occur via the free phenylpropanoid acids (this pathway) but via the metabolic sequence described in the ferulate amd sinapate biosynthesis (ferulate and sinapate biosynthesis). However, the existence of this pathway cannot entirely ruled out since mutants defective in the key enzyme presumably generating ferulic acid and sinapic acid [PMID 14729911] still possess small amounts of corresponding hydroxycinnamic acid esters. The free phenylpropanoid acid biosynthesis pathway generates simple hydroxycinnamic acids, containing the characteristic C6C3 phenylpropane skeleton, as found in cinnamic acids (cinnamic acid, caffeic acid, sinapic acid) and their descendants in the lignin biosynthetic route, coumaryl alcohol, coniferyl alcohol, and sinapyl alcohol. Moreover, the phenylpropanoid pathway is the origin of more complex secondary compounds such as flavonoids, isoflavonoids and stilbenes, formed by condensation with phenylpropanoids and malonyl coenzyme A. More compound classes derived from phenylpropanoids include sinapate esters, condendsed tannins, anthocyanins, coumarins, and benzoic acids. Some phenylpropanoids such as lignins, hydroxycinnamic acids and flavonoids are ubiquitous distributed in higher plants whereas other classes, like the isoflavonoids and stilbenes have a more restricted distribution within the plant kingdom. The functions of phenylpropanoid vary as much as their structural composition. Phenylpropanoids serve as pigments, phytoalexins, phytoanticipins, UV protectants and signal molecules between plant and microbes, they can polymerize and fulfill functions of cell wall stability, provide structures for evapotranspiration (lignin) and protect plants against loss of water (cutin, suberin). It has been argued for a long time that the enzymes of the phenylpropanoid pathway are organized in one or more enzyme complexes. Phenylpropanoid metabolism is largly unique to plants, and although quite complex one of the best-studied pathways in plants. There is now evidence for the coordinated expression of genes and enzymes, channeling intermediates into a controlled metabolic flux which triggers the subsequent pathways in a concerted manner [PMID 15725058]. Dixon's group [PMID 15472080] could demonstrate the existence of a multi-enzyme complex for the coordinated action of phenylalanine ammonia lyase (PAL) and cinnamte-4-hydroxylase (C4H) controlling the flux of intermediates in the phenylpropanoid biosynthesis.
